beta-Alanine metabolism in unclassified Muribaculaceae (metagenomic species pangenome msp_0857)
Subsystem of Gut microbiome atlas model msp_0857, a genome-scale metabolic model of unclassified Muribaculaceae (metagenomic species pangenome msp_0857). It holds 3 reactions.
The model file names no subsystems; reactions are grouped by the subsystem or pathway that their identifiers have in BiGG, VMH, KEGG or MetaCyc, so a group may be only a fragment of its pathway.

1. L-Aspartate 1-carboxy-lyase (rxn00346), EC 4.1.1.11, 4.1.1.15
   L-Aspartate + H+ -> CO2 + beta-Alanine  (cytosol)

2. (R)-Pantoate:beta-alanine ligase (AMP-forming) (rxn01791), EC 6.3.2.1
   ATP + beta-Alanine + Pantoate -> PPi + AMP + PAN  (cytosol)

3. Propanoyl-CoA:(acceptor) 2,3-oxidoreductase (rxn00673), EC 1.3.99.3
   Acrylyl-CoA + FADH2 -> FAD + Propionyl-CoA  (cytosol)